EMBL GEMs Neisseria wadsworthii 9715: genome-scale metabolic model of Neisseria wadsworthii 9715
Built automatically with CarveMe from the RefSeq genome (Machado et al. 2018, PMID 30192979).

The model has 1431 reactions, 1071 metabolites and 610 genes. Metabolites by compartment: cytosol 768, periplasm 172, extracellular space 131.
The model file names no subsystems; reactions are grouped by the subsystem or pathway that their identifiers have in BiGG, VMH, KEGG or MetaCyc, so a group may be only a fragment of its pathway.

Subsystems (reactions, genes):
- Glycerophospholipid metabolism: 137, 17
- Cofactor and Prosthetic Group Biosynthesis: 137, 106
- Exchange and demand reactions: 132, 0
- Cell Envelope Biosynthesis: 114, 37
- Transport, Inner Membrane: 104, 35
- Nucleotide Salvage Pathway: 73, 38
- Transport: 55, 45
- Transport, Outer Membrane Porin: 54, 3
- Lipopolysaccharide Biosynthesis / Recycling: 40, 23
- Alternate Carbon Metabolism: 36, 26
- Transport, extracellular: 35, 19
- Arginine and proline metabolism: 34, 27
- Murein Recycling: 30, 21
- Inorganic Ion Transport and Metabolism: 30, 21
- Purine and Pyrimidine Biosynthesis: 21, 18
- Valine, leucine, and isoleucine metabolism: 20, 13
- Methionine Metabolism: 20, 10
- Tyrosine, Tryptophan, and Phenylalanine Metabolism: 20, 22
- Membrane Lipid Metabolism: 19, 19
- Glycolysis / Gluconeogenesis: 19, 23
- Aromatic Compounds Degradation, Toluene Pathway: 17, 6
- Oxidative Phosphorylation: 16, 17
- Transport, Outer Membrane: 14, 5
- Threonine and Lysine Metabolism: 12, 16
- Pentose phosphate pathway: 12, 10
- Murein Biosynthesis: 12, 7
- Cysteine Metabolism: 11, 16
- Reactions with no subsystem: 11, 11
- Folate Metabolism: 11, 12
- PHAs Metabolism: 10, 1
- Citric Acid Cycle: 10, 14
- Histidine metabolism: 10, 12
- Pyruvate metabolism: 9, 9
- Glycine and Serine Metabolism: 9, 9
- Alanine and Aspartate Metabolism: 8, 8
- Aromatic Compounds Degradation, B Ketoadipate pathway: 7, 1
- Tyrosine metabolism: 6, 4
- Anaplerotic Reactions: 6, 7
- 4 hydroxyphenylacetate catabolism: 5, 2
- Glutamate metabolism: 5, 4
- Purine metabolism: 4, 1
- Pyrimidine metabolism: 4, 2
- Methylglyoxal Metabolism: 4, 5
- Vitamins and Cofactor Biosynthesis: 3, 3
- Butanoate metabolism: 3, 2
- Nitrogen metabolism: 3, 2
- Sulfur metabolism: 3, 3
- Polyprenyl Metabolism: 3, 2
- Fatty Acid Metabolism: 3, 0
- Fructose and mannose metabolism: 3, 2
- Glycine, serine, alanine, and threonine metabolism: 3, 3
- Fatty acid synthesis: 3, 2
- TCA cycle: 2, 2
- Glycine, serine and threonine metabolism: 2, 2
- Aromatic Compound degradation: 2, 0
- Folate biosynthesis: 2, 1
- Riboflavin metabolism: 2, 3
- Lysine metabolism: 2, 1
- Energy Metabolism: 2, 1
- Glutathione metabolism: 2, 1
- Biomass and maintenance functions: 2, 3
- Gluconeogenesis: 2, 2
- Respiration: 2, 2
- Benzoate degradation: 1, 1
- Aminosugars metabolism: 1, 0
- Carbohydrate Metabolism: 1, 0
- Vitamins & Cofactor Biosynthesis: 1, 1
- Alternate Carbon, Butanediol Metabolism: 1, 4
- Nucleotides and nucleic acids: 1, 0
- Purine metabolism (De novo): 1, 2
- Glycerolipid metabolism: 1, 1
- Alternate Carbon and Nitrogen source, Amines and Polyamines Metabolism: 1, 1
- Other Amino Acid Metabolism: 1, 3
- Valine, leucine and isoleucine degradation: 1, 0
- Phosphate and sulfur: 1, 0
- Membrane bioenergetics: 1, 1
- Carbohydrates and related molecules: 1, 1
- Galactose metabolism: 1, 0
- Putative Transporters: 1, 0
- Glyoxylate Metabolism: 1, 1
- Glyoxylate and dicarboxylate metabolism: 1, 1
- Lipids: 1, 2
- Fatty acid elongation: 1, 2
- 1 2 Propanediol Catabolism: 1, 0
- Propanoate metabolism: 1, 1
- NAD Metabolism: 1, 1
- Other: 1, 0
- Central Metabolism: 1, 2
- Amino Acid Metabolism: 1, 1
- Aromatic Acid Breakdown: 1, 0
- Vitamin B6 metabolism: 1, 2
- Pyridoxine Metabolism: 1, 1
- Nucleotides: 1, 2
- Secondary transporters: 1, 0
- Alanine, aspartate and glutamate metabolism: 1, 1
- Oxidoreduction of electron transfer metabolites: 1, 1
- Lipopolysaccharide biosynthesis: 1, 1
- Cofactor and Prosthetic Group Metabolism: 1, 2
- Nucleotide interconversion: 1, 0
- Thiamine metabolism: 1, 1
- Amino acids and related molecules: 1, 1
- Tryptophan metabolism: 1, 1

Biomass reaction Biomass reaction: 0.000215957 10-Formyltetrahydrofolate + 0.497466 L-Alanine + 0.000215957 S-Adenosyl-L-methionine + 0.286451 L-Arginine + 0.233442 L-Asparagine + 0.233442 L-Aspartate + 52.4155 ATP + 0.00504062 Calcium + 0.00504062 Chloride + 0.000557809 Coenzyme A + 9.68419e-05 Co2+ + 0.129292 CTP + 0.000686609 Cu2+ + 0.0886878 L-Cysteine + 0.0253397 DATP + 0.0261638 DCTP + 0.0261638 DGTP + 0.0253397 DTTP + 0.000215957 Flavin adenine dinucleotide oxidized + 0.00650293 Fe2+ + 0.00756142 Fe3+ + 0.254849 L-Glutamine + 0.254849 L-Glutamate + 0.59329 Glycine + 0.208303 GTP + 47.0666 H2O + 0.0917461 L-Histidine + 0.281354 L-Isoleucine + 0.189029 Potassium + 0.436303 L-Leucine + 0.332324 L-Lysine + 0.148832 L-Methionine + 0.00840103 Magnesium + 0.000215957 5,10-Methylenetetrahydrofolate + 0.000669178 Mn2+ + 9.68419e-05 Menaquinol 8 + 0.00177318 Nicotinamide adenine dinucleotide + 0.000432883 Nicotinamide adenine dinucleotide phosphate + 0.179414 L-Phenylalanine + 0.214074 L-Proline + 0.000215957 Pyridoxal 5'-phosphate + 0.000215957 Riboflavin + 0.208977 L-Serine + 0.004201 Sulfate + 0.000215957 5,6,7,8-Tetrahydrofolate + 0.000215957 Thiamine diphosphate + 0.245675 L-Threonine + 0.0550478 L-Tryptophan + 0.133541 L-Tyrosine + 0.0968419 Undecaprenyl-diphospho-N-acetylmuramoyl-(N-acetylglucosamine)-L-ala-D-glu-meso-2,6-diaminopimeloyl-D-ala-D-ala + 0.139553 UTP + 0.409798 L-Valine + 0.000330231 Zinc => 52.2462 ADP + 52.2462 H+ + 52.242 Phosphate + 0.749462 Diphosphate